Organism: Ceratophyllum demersum
Source: MapMan bin assignment (PLAZA 5.0)

Genes assigned to this bin (4):
CDE03G0139, CDE03G0306, CDE02G1758, CDE03G0400

MapMan bin: Protein homeostasis > proteolysis > protease inhibitor activities > PR6 protease inhibitor
Identifier: 19.4.6.4
Parent bin: Protein homeostasis > proteolysis > protease inhibitor activities
